L-histidine biosynthesis in Pusillibacter faecalis

Class: Amino-acid biosynthesis. Proteins placed by automatic annotation (unreviewed entries).

Sub-pathway: L-histidine from 5-phospho-alpha-D-ribose 1-diphosphate
Step 1 of 9: ATP phosphoribosyltransferase (EC 2.4.2.17). Genes: hisG (MM59RIKEN_11730, A0A810Q7B0)
  1-(5-phospho-beta-D-ribosyl)-ATP + diphosphate = 5-phospho-alpha-D-ribose 1-diphosphate + ATP [RHEA:18473]
Step 3 of 9: phosphoribosyl-AMP cyclohydrolase (EC 3.5.4.19); phosphoribosyl-ATP diphosphatase (EC 3.6.1.31). Genes: hisI (MM59RIKEN_11810, A0A810QCG4)
  1-(5-phospho-beta-D-ribosyl)-5'-AMP + H2O = 1-(5-phospho-beta-D-ribosyl)-5-[(5-phospho-beta-D-ribosylamino)methylideneamino]imidazole-4-carboxamide [RHEA:20049]
  1-(5-phospho-beta-D-ribosyl)-ATP + H2O = 1-(5-phospho-beta-D-ribosyl)-5'-AMP + diphosphate + H(+) [RHEA:22828]
Step 4 of 9: 1-(5-phosphoribosyl)-5-[(5-phosphoribosylamino)methylideneamino]imidazole-4-carboxamide isomerase (EC 5.3.1.16). Genes: hisA (MM59RIKEN_11790, A0A810Q6W0)
  1-(5-phospho-beta-D-ribosyl)-5-[(5-phospho-beta-D-ribosylamino)methylideneamino]imidazole-4-carboxamide = 5-[(5-phospho-1-deoxy-D-ribulos-1-ylimino)methylamino]-1-(5-phospho-beta-D-ribosyl)imidazole-4-carboxamide [RHEA:15469]
Step 5 of 9: imidazole glycerol-phosphate synthase (EC 4.3.2.10). Genes: hisF (MM59RIKEN_11800, A0A810QDT4)
  5-[(5-phospho-1-deoxy-D-ribulos-1-ylimino)methylamino]-1-(5-phospho-beta-D-ribosyl)imidazole-4-carboxamide + L-glutamine = D-erythro-1-(imidazol-4-yl)glycerol 3-phosphate + 5-amino-1-(5-phospho-beta-D-ribosyl)imidazole-4-carboxamide + L-glutamate + H(+) [RHEA:24793]
Step 5 of 9: imidazole glycerol-phosphate synthase (EC 4.3.2.10); glutaminase (EC 3.5.1.2). Genes: hisH (MM59RIKEN_11770, A0A810Q6D5)
  5-[(5-phospho-1-deoxy-D-ribulos-1-ylimino)methylamino]-1-(5-phospho-beta-D-ribosyl)imidazole-4-carboxamide + L-glutamine = D-erythro-1-(imidazol-4-yl)glycerol 3-phosphate + 5-amino-1-(5-phospho-beta-D-ribosyl)imidazole-4-carboxamide + L-glutamate + H(+) [RHEA:24793]
  L-glutamine + H2O = L-glutamate + NH4(+) [RHEA:15889]
Step 6 of 9: imidazoleglycerol-phosphate dehydratase (EC 4.2.1.19). Genes: hisB (MM59RIKEN_11760, A0A810QC98)
  D-erythro-1-(imidazol-4-yl)glycerol 3-phosphate = 3-(imidazol-4-yl)-2-oxopropyl phosphate + H2O [RHEA:11040]
Step 7 of 9: histidinol-phosphate transaminase (EC 2.6.1.9). Genes: hisC (MM59RIKEN_11750, A0A810QDE6)
  L-histidinol phosphate + 2-oxoglutarate = 3-(imidazol-4-yl)-2-oxopropyl phosphate + L-glutamate [RHEA:23744]
Step 8 of 9: histidinol-phosphatase (EC 3.1.3.15). Genes: hisK_2 (MM59RIKEN_18130, A0A810Q943), MM59RIKEN_12110 (A0A810QCJ3), MM59RIKEN_11820 (A0A810QHE2), hisK_1 (MM59RIKEN_18120, A0A810QJ84)
  L-histidinol phosphate + H2O = L-histidinol + phosphate [RHEA:14465]
Step 9 of 9: histidinol dehydrogenase (EC 1.1.1.23). Genes: hisD (MM59RIKEN_11740, A0A810QBC2)
  L-histidinol + 2 NAD(+) + H2O = L-histidine + 2 NADH + 3 H(+) [RHEA:20641]
